Mismatch repair - Qipengyuania spongiae
KEGG pathway qsp03430
Organism: Qipengyuania spongiae (Prokaryotes > Bacteria > Alphaproteobacteria > Qipengyuania)
Derived from the reference map by orthology, which does not show that the pathway is active here.
Class: Genetic Information Processing > Replication and repair

DNA mismatch repair (MMR) is a highly conserved biological pathway that plays a key role in maintaining genomic stability. MMR corrects DNA mismatches generated during DNA replication, thereby preventing mutations from becoming permanent in dividing cells. MMR also suppresses homologous recombination and was recently shown to play a role in DNA damage signaling. Defects in MMR are associated with genome-wide instability, predisposition to certain types of cancer including HNPCC, resistance to certain chemotherapeutic agents, and abnormalities in meiosis and sterility in mammalian systems. The Escherichia coli MMR pathway has been extensively studied and is well characterized. In E. coli, the mismatch-activated MutS-MutL-ATP complex licenses MutH to incise the nearest unmethylated GATC sequence. UvrD and an exonuclease generate a gap. This gap is filled by pol III and DNA ligase. The GATC sites are then methylated by Dam. Several human MMR proteins have been identified based on their homology to E. coli MMR proteins. These include human homologs of MutS and MutL. Although E. coli MutS and MutL proteins are homodimers, human MutS and MutL homologs are heterodimers. The role of hemimethylated dGATC sites as a signal for strand discrimination is not conserved from E. coli to human. Human MMR is presumed to be nick-directed in vivo, and is thought to discriminate daughter and template strands using a strand-specific nick.

Genes:
mutS (L1F33_04170): DNA mismatch repair protein MutS [K03555]
mutL (L1F33_11240): DNA mismatch repair endonuclease MutL [K03572]
L1F33_08120: ATP-dependent helicase [K03657; EC 5.6.2.4]
L1F33_10320: UvrD-helicase domain-containing protein [K03657; EC 5.6.2.4]
L1F33_01535: hypothetical protein [K01141; EC 3.1.11.1]
xseA (L1F33_02720): exodeoxyribonuclease VII large subunit [K03601; EC 3.1.11.6]
L1F33_10995: exodeoxyribonuclease VII small subunit [K03602; EC 3.1.11.6]
recJ (L1F33_10950): single-stranded-DNA-specific exonuclease RecJ [K07462; EC 3.1.-.-]
ssb (L1F33_00420): single-stranded DNA-binding protein [K03111]
L1F33_04430: single-stranded DNA-binding protein [K03111]
L1F33_08050: single-stranded DNA-binding protein [K03111]
dnaE (L1F33_12325): DNA polymerase III subunit alpha [K02337; EC 2.7.7.7]
dnaN (L1F33_10620): DNA polymerase III subunit beta [K02338; EC 2.7.7.7]
L1F33_09760: DNA polymerase III subunit gamma/tau [K02343; EC 2.7.7.7]
L1F33_02280: DNA polymerase III subunit delta [K02340; EC 2.7.7.7]
L1F33_11610: DNA polymerase III subunit delta' [K02341; EC 2.7.7.7]
dnaQ (L1F33_03270): DNA polymerase III subunit epsilon [K02342; EC 2.7.7.7]
L1F33_09010: 3'-5' exonuclease [K02342; EC 2.7.7.7]
L1F33_07150: DNA polymerase III subunit chi [K02339; EC 2.7.7.7]
ligA (L1F33_10680): NAD-dependent DNA ligase LigA [K01972; EC 6.5.1.2]
